Nucleotide sugar metabolism in Staphylococcus pseudintermedius ED99
Subsystem of AGORA2 Staphylococcus pseudintermedius ED99, a genome-scale metabolic model of Staphylococcus pseudintermedius ED99, version 2.01. It holds 3 reactions and 6 genes.

1. CDP-3,6-dideoxy-D-glucose 2-epimerase
   CDP-3,6-dideoxy-D-glucose ⇌ CDP-3,6-dideoxy-D-mannose  (cytosol)
   Genes: SPSE_RS03335 or WP_014613340.1

2. ADP:D-ribose-5-phosphate adenylyltransferase
   ADP + H+ + alpha-D-Ribose 5-phosphate ⇌ ADPribose + phosphate  (cytosol)
   Genes: tagD or SPSE_RS09995

3. ATP:D-ribose-5-phosphate 1-phosphotransferase
   ATP + alpha-D-Ribose 5-phosphate ⇌ ADP + H+ + D-Ribose 1,5-bisphosphate  (cytosol)
   Genes: WP_014613332.1 or SPSE_RS03295

Genes: SPSE_RS03335, WP_014613340.1, tagD, SPSE_RS09995, WP_014613332.1, SPSE_RS03295